# RNA biosynthesis > RNA polymerase I-dependent transcription > CCG-interacting transcriptional regulator (CBP)

Organism: Erigeron canadensis
Source: MapMan bin assignment (PLAZA 5.0)

Genes assigned to this bin (2):
- ECA234G3259
- ECA236G2218

Identifier: 15.2.4
Parent bin: RNA biosynthesis > RNA polymerase I-dependent transcription
